Heme O biosynthesis in Streptomyces sviceus ATCC 29083

Class: Porphyrin-containing compound metabolism. Proteins placed by automatic annotation (unreviewed entries).

Sub-pathway: heme O from protoheme
Step 1 of 1: heme o synthase (EC 2.5.1.141). Genes: ctaB (SSEG_08756, B5HQY5)
  heme b + (2E,6E)-farnesyl diphosphate + H2O = Fe(II)-heme o + diphosphate [RHEA:28070]
